Target: ZNF121
Organism: Homo sapiens
Evidence: text mining, prediction, high-throughput screens or automatic expansion of pathway diagrams; not curated as such by hand
Identifier: P58317
Protein name: Zinc finger protein 121

Text-mined or predicted regulation:
- Transcription factors without a cited paper, each regulates transcription of ZNF121: CEBPA, CTCF, ETS1 [PAZAR, DoRothEA confidence D]; MYC [ENCODE-proximal]; SETDB1, TEAD2 [ReMap, DoRothEA confidence D]; ZNF274 [ARACNe-GTEx, ReMap, DoRothEA confidence C]

Intercellular roles and location: intracellular